Fructose and mannose metabolism - Asaia bogorensis
KEGG pathway abg00051
Organism: Asaia bogorensis (Prokaryotes > Bacteria > Alphaproteobacteria > Asaia)
Derived from the reference map by orthology, which does not show that the pathway is active here.
Class: Metabolism > Carbohydrate metabolism

GDP-Man biosynthesis, Fru-6P => GDP-Man (module M01000, complete in this genome):
1. D-Fructose 6-phosphate <=> D-Mannose 6-phosphate. D-Mannose 6-phosphate <=> D-Fructose 6-phosphate (R00772, EC 5.3.1.8). Catalysed by mannose-1-phosphate guanylyltransferase / mannose-6-phosphate isomerase: Asbog_00273.
2. D-Mannose 6-phosphate <=> D-Mannose 1-phosphate (R01818, EC 5.4.2.8). Catalysed by phosphomannomutase: Asbog_00274, Asbog_01153.
3. D-Mannose 1-phosphate => GDP-mannose. GTP + D-Mannose 1-phosphate <=> Diphosphate + GDP-mannose (R00885, EC 2.7.7.13). Catalysed by mannose-1-phosphate guanylyltransferase / mannose-6-phosphate isomerase: Asbog_00273.

Further reactions:
  D-Fructose => D-Fructose 6-phosphate. ATP + D-Fructose <=> ADP + D-Fructose 6-phosphate (R00760, EC 2.7.1.4). Catalysed by fructokinase: Asbog_00479, Asbog_01628.
  D-Fructose 1,6-bisphosphate => D-Fructose 6-phosphate. D-Fructose 1,6-bisphosphate + H2O <=> D-Fructose 6-phosphate + Orthophosphate (R00762, EC 3.1.3.11). Catalysed by fructose-1,6-bisphosphatase II / sedoheptulose-1,7-bisphosphatase: glpX (Asbog_00121).
  D-Fructose 1,6-bisphosphate <=> D-Glyceraldehyde 3-phosphate. D-Fructose 1,6-bisphosphate <=> Glycerone phosphate + D-Glyceraldehyde 3-phosphate (R01068, EC 4.1.2.13). Catalysed by fructose-bisphosphate aldolase, class II: Asbog_02781; fructose-bisphosphate aldolase, class I: Asbog_00688, Asbog_02238.
  D-Glyceraldehyde 3-phosphate <=> Glycerone phosphate (R01015, EC 5.3.1.1). Catalysed by triosephosphate isomerase (TIM): tim (Asbog_01236).
  D-Fructose 1-phosphate <=> Glycerone phosphate + D-Glyceraldehyde (R02568, EC 4.1.2.13). Catalysed by fructose-bisphosphate aldolase, class II: Asbog_02781; fructose-bisphosphate aldolase, class I: Asbog_00688, Asbog_02238.
  D-Mannose => D-Mannose 6-phosphate. Protein N(pi)-phospho-L-histidine + D-Mannose <=> Protein histidine + D-Mannose 6-phosphate (R02630, EC 2.7.1.191). Catalysed by mannose PTS system EIIA component: Asbog_00489.
  Fructan => D-Fructose. Fructan(n+1) + H2O <=> D-Fructose + Fructan(n) (R00879, EC 3.2.1.80). Catalysed by fructan beta-fructosidase: Asbog_00816, Asbog_02194, Asbog_02357.
  L-Rhamnofuranose => L-Rhamnono-1,4-lactone. L-Rhamnofuranose + NAD+ <=> L-Rhamnono-1,4-lactone + NADH + H+ (R03942, EC 1.1.1.173). Catalysed by L-rhamnose 1-dehydrogenase: Asbog_01342.
  ADP-mannose => D-Mannose 1-phosphate. ADP-mannose + H2O <=> AMP + D-Mannose 1-phosphate (R02677, EC 3.6.1.21). Catalysed by ADP-sugar diphosphatase: Asbog_00793.
  L-Fuculose => L-Fuculose 1-phosphate. ATP + L-Fuculose <=> ADP + L-Fuculose 1-phosphate (R03241, EC 2.7.1.51). Catalysed by L-fuculokinase: Asbog_00687.
  L-Sorbose => D-Sorbitol. D-Sorbitol + NADP+ <=> L-Sorbose + NADPH + H+ (R07346, EC 1.1.1.289). Catalysed by sorbose reductase: Asbog_02764.
  L-Rhamnose => L-Rhamnono-1,4-lactone. L-Rhamnose + NADP+ <=> L-Rhamnono-1,4-lactone + NADPH + H+ (R10788, EC 1.1.1.377, 1.1.1.378). Catalysed by L-rhamnose 1-dehydrogenase: Asbog_01342.
  L-Rhamnose => L-Rhamnono-1,4-lactone. L-Rhamnose + NAD+ <=> L-Rhamnono-1,4-lactone + NADH + H+ (R10995, EC 1.1.1.378). Catalysed by L-rhamnose 1-dehydrogenase: Asbog_01342.
  D-Mannitol 1-phosphate <=> Mannitol. D-Mannitol 1-phosphate + H2O <=> Mannitol + Orthophosphate (R02167, EC 3.1.3.22). Catalysed by mannitol-1-/sugar-/sorbitol-6-phosphatase: Asbog_02652.

Compounds on the reference map, across all species:
D-Fructose 6-phosphate; D-Fructose; GDP-mannose; Glycerone phosphate; D-Glyceraldehyde 3-phosphate; D-Mannose; (S)-Lactate; L-Sorbose; alpha-D-Glucose; D-Mannose 6-phosphate; GDP-L-fucose; D-Fructose 1,6-bisphosphate; Mannitol; (S)-Lactaldehyde; Mannan; L-Rhamnose; D-Glyceraldehyde; D-Mannose 1-phosphate; D-Mannitol 1-phosphate; beta-D-Fructose 2,6-bisphosphate; D-Sorbitol; L-Rhamnulose; GDP-D-mannuronate; L-Fucose; D-Fructose 1-phosphate; Sorbitol 6-phosphate; L-Fuculose 1-phosphate; L-Rhamnulose 1-phosphate; GDP-4-dehydro-6-deoxy-D-mannose; Fructan; D-Allose; L-Fuconate; L-Fuculose; (Alginate)n; L-Rhamnonate; L-Rhamnofuranose; 1,4-beta-D-Mannan; Sorbose 1-phosphate; D-Allose 6-phosphate; GDP-6-deoxy-D-talose; L-Fucose 1-phosphate; L-Rhamnono-1,4-lactone; GDP-6-deoxy-D-mannose; beta-D-Fructose 2-phosphate; 2-Dehydro-3-deoxy-L-fuconate; 2-Dehydro-3-deoxy-L-rhamnonate; (beta-D-Mannuronate)n; Oligouronide with 4-deoxy-alpha-L-erythro-hex-4-enopyranuronosyl group; ADP-mannose; 2-(alpha-D-Mannosyl)-3-phosphoglycerate; 2-O-(alpha-D-Mannosyl)-D-glycerate; L-Fucono-1,5-lactone; D-Allulose 6-phosphate; 2,4-Diketo-3-deoxy-L-fuconate; beta-L-Fucopyranose

Modules complete in this genome:
  GDP-Man biosynthesis, Fru-6P => GDP-Man (M01000)

Related pathways:
  Glycolysis / Gluconeogenesis; Galactose metabolism; Ascorbate and aldarate metabolism; Amino sugar and nucleotide sugar metabolism; Pyruvate metabolism
